Cell wall organisation > sporopollenin > exine wall formation
Trifolium pratense, MapMan bin assignment (PLAZA 5.0)

Identifier: 21.8.3
Parent bin: Cell wall organisation > sporopollenin
Child terms with annotated genes: Cell wall organisation > sporopollenin > exine wall formation > exine patterning factor (DEX1) (2); Cell wall organisation > sporopollenin > exine wall formation > exine patterning factor (NEF1) (1); Cell wall organisation > sporopollenin > exine wall formation > primexine deposition factor (NPU) (1)

Cell wall organisation > sporopollenin > exine wall formation > exine patterning factor (DEX1) (2):
TPR.G5272, TPR.G6686

Cell wall organisation > sporopollenin > exine wall formation > exine patterning factor (NEF1) (1):
TPR.G9702

Cell wall organisation > sporopollenin > exine wall formation > primexine deposition factor (NPU) (1):
TPR.G26930
